484308 targets
Arabidopsis lyrata, PlantRegMap

Method: promoter motif matches that lie in conserved elements or pass the FunTFBS conservation filter

Targets with a functional binding site (FunTFBS) (249):
934945 496148 470289 482935 475189 483843 951371 342282 495417 915184 493675 488900 474348 951671 490825 918243 480549 489189 933764 344762 358655 496503 472263 485431 482558
495426 486603 491124 940775 477743 482590 492503 920054 931466 481065 478290 478714 942773 931826 470177 944713 489356 481811 482050 478759 472790 495923 471006 487072 899725
476964 491758 488888 479923 491767 473640 900722 941391 909676 490265 492144 931308 493880 887530 475014 493869 472214 487705 472612 491495 487521 473742 488722 926433 475364
951370 494948 353160 476307 484108 938385 916985 478817 906766 913857 489270 941545 949661 323436 482253 934580 490678 478100 949086 888084 332244 496809 324272 479405 485546
911478 888149 471010 945884 335174 950030 496133 491275 486999 489919 472519 929358 476091 892159 476610 942420 483964 951350 494590 475524 494585 481311 485777 944820 342260
481396 478924 483098 934855 478727 906633 894306 474784 470815 496297 491066 480192 938068 931631 919674 946940 492913 474944 475937 483106 940557 901326 932377 946158 472405
943115 483695 932140 485557 898070 474626 477813 482600 489268 491347 479168 485048 494402 490270 894396 329472 489722 492752 471114 494233 482947 474470 496108 483527 923527
933429 481233 488772 483270 941037 475126 891829 486055 931790 470814 478291 493658 480379 478742 929919 334946 913994 343922 479959 950858 472449 478500 312180 493122 901854
356828 932181 485754 482234 483032 492265 930626 927989 490398 490746 495101 473799 489144 929960 483311 938800 496763 933819 918814 935163 329352 316489 897595 480202 890876
488595 926966 470502 932150 478159 492575 479805 918785 927353 485038 939584 491192 471953 480687 495528 470228 481060 920393 479167 475919 946473 472262 487073 490882

Targets with a motif in a conserved element (362):
477804, 942000, 483135, 951503, 925968, 493434, 900749, 474789, 478064, 480223, 950651, 943230, 482518, 947862, 924060, 933499, 475555, 349416, 924748, 477291, 355755, 477160, 476752, 477717, 902613,
951337, 920040, 480901, 334708, 949658, 481876, 495313, 943830, 496128, 495538, 941368, 483524, 902826, 340965, 496347, 944199, 486866, 945124, 897983, 470377, 946645, 491280, 890856, 482489, 934533,
485060, 489733, 474964, 483630, 893752, 475077, 492693, 473977, 345495, 486261, 495120, 312525, 482783, 941278, 471949, 472257, 951876, 486698, 911676, 896100, 486655, 496718, 483746, 483251, 940755,
905917, 950749, 484481, 474968, 932962, 912183, 494022, 476649, 471124, 939225, 472304, 890488, 321547, 478070, 472194, 937723, 339218, 485901, 485379, 940126, 941687, 473391, 490014, 482813, 485548,
927052, 495653, 493322, 934868, 904498, 332664, 481721, 480117, 931351, 473628, 489029, 479647, 480844, 926990, 488330, 485528, 945696, 491608, 943647, 494260, 484554, 488513, 923551, 475611, 480683,
497105, 495401, 471336, 494342, 481448, 911414, 935759, 928390, 472044, 933491, 480743, 927824, 496271, 483848, 930978, 941356, 482300, 927538, 483731, 473395, 485876, 473932, 493559, 944563, 487928,
496598, 473255, 484963, 951545, 480488, 921778, 483720, 912213, 491882, 924468, 952367, 497377, 942017, 484482, 950441, 933732, 471527, 923840, 470689, 952278, 490685, 925558, 948806, 922128, 311427,
476539, 479291, 470821, 919953, 344504, 495914, 931035, 488825, 922127, 475230, 497370, 480115, 482899, 489345, 490285, 475922, 327396, 888307, 486026, 912469, 476611, 492051, 472050, 476384, 898576,
489689, 490289, 476090, 322443, 493915, 493689, 481314, 494333, 492917, 470552, 488746, 479327, 944415, 923134, 950087, 474386, 330935, 909736, 472587, 483631, 943235, 470488, 891504, 946863, 495985,
321490, 488205, 943979, 497366, 484983, 933338, 927000, 495645, 313807, 937701, 331786, 492346, 906345, 474088, 490470, 928882, 314503, 488750, 900701, 478143, 892457, 944179, 350872, 899741, 930661,
472193, 478832, 496634, 471274, 479960, 921319, 328109, 919710, 486241, 476721, 487989, 946030, 918289, 488158, 485999, 941150, 495179, 940649, 474000, 485129, 950741, 489877, 470358, 909668, 311954,
908800, 490399, 903021, 312946, 932206, 950127, 924633, 477665, 918607, 484274, 480954, 483652, 496008, 934672, 487757, 926066, 470418, 932028, 473203, 476289, 493781, 492382, 477754, 479837, 477121,
358443, 486909, 921381, 344590, 942040, 491481, 481634, 933489, 476111, 493210, 350938, 950561, 486135, 331885, 913089, 313311, 493456, 317219, 910238, 477358, 476891, 491173, 484186, 928343, 316570,
489037, 476326, 919118, 935240, 483447, 952329, 494596, 319027, 472441, 934425, 476400, 313692, 898761, 481754, 477613, 479818, 494258, 482859, 479013, 473143, 490517, 944205, 493326, 483953, 477829,
901661, 920983, 921722, 925964, 492590, 888382, 485427, 927447, 489194, 485852, 940511, 485112
